Organism: Paracoccus onubensis. Proteins placed by automatic annotation (unreviewed entries).

Sub-pathway: L-leucine from 3-methyl-2-oxobutanoate
Step 1 of 4: 2-isopropylmalate synthase (EC 2.3.3.13). Genes: leuA (D3P04_18140, A0A418SPQ4)
  3-methyl-2-oxobutanoate + acetyl-CoA + H2O = (2S)-2-isopropylmalate + CoA + H(+) [RHEA:21524]
Step 2 of 4: 3-isopropylmalate dehydratase (EC 4.2.1.33). Genes: leuD (D3P04_04445, A0A418T4R1), leuC (D3P04_04450, A0A418T4S4)
  (2R,3S)-3-isopropylmalate = (2S)-2-isopropylmalate [RHEA:32287]
Step 3 of 4: 3-isopropylmalate dehydrogenase (EC 1.1.1.85). Genes: leuB (D3P04_22805, A0A418SLL9)
  (2R,3S)-3-isopropylmalate + NAD(+) = 4-methyl-2-oxopentanoate + CO2 + NADH [RHEA:32271]
Step 4 of 4: branched-chain-amino-acid transaminase (EC 2.6.1.42). Genes: ilvE (D3P04_15715, A0A418SQW7)
  L-isoleucine + 2-oxoglutarate = (S)-3-methyl-2-oxopentanoate + L-glutamate [RHEA:24801]
  L-valine + 2-oxoglutarate = 3-methyl-2-oxobutanoate + L-glutamate [RHEA:24813]
  L-leucine + 2-oxoglutarate = 4-methyl-2-oxopentanoate + L-glutamate [RHEA:18321]

Pathway: L-leucine biosynthesis (amino-acid biosynthesis) in Paracoccus onubensis.
